Clusters of the STRING functional association network
Organism: Microstroma glucosiphilum
Each line gives the genes, then the name.

BCV69DRAFT_285522, BCV69DRAFT_285328, BCV69DRAFT_300948, BCV69DRAFT_285262, BCV69DRAFT_303497, BCV69DRAFT_285270, BCV69DRAFT_284381, BCV69DRAFT_285099, BCV69DRAFT_283985, BCV69DRAFT_38965, BCV69DRAFT_284096, BCV69DRAFT_284447, BCV69DRAFT_300172, BCV69DRAFT_285330, BCV69DRAFT_294135, BCV69DRAFT_313272, BCV69DRAFT_78970, BCV69DRAFT_282851, BCV69DRAFT_314321, BCV69DRAFT_164544, BCV69DRAFT_283057, BCV69DRAFT_283291, BCV69DRAFT_282562, BCV69DRAFT_281623, BCV69DRAFT_271504, BCV69DRAFT_175785, BCV69DRAFT_282006, BCV69DRAFT_281206, BCV69DRAFT_281839, BCV69DRAFT_281356, BCV69DRAFT_280481, BCV69DRAFT_281115, BCV69DRAFT_280908, BCV69DRAFT_280586, BCV69DRAFT_279559, BCV69DRAFT_309521, BCV69DRAFT_7618, BCV69DRAFT_13204, BCV69DRAFT_242159, BCV69DRAFT_97747, PAC1, BCV69DRAFT_296940, BCV69DRAFT_280106 -> Mixed, incl. Microtubule associated complex, and Septin
BCV69DRAFT_285522, BCV69DRAFT_285328, BCV69DRAFT_300948, BCV69DRAFT_285262, BCV69DRAFT_303497, BCV69DRAFT_285270, BCV69DRAFT_284381, BCV69DRAFT_283985, BCV69DRAFT_38965, BCV69DRAFT_284096, BCV69DRAFT_284447, BCV69DRAFT_300172, BCV69DRAFT_285330, BCV69DRAFT_294135, BCV69DRAFT_313272, BCV69DRAFT_78970, BCV69DRAFT_282851, BCV69DRAFT_314321, BCV69DRAFT_164544, BCV69DRAFT_283057, BCV69DRAFT_283291, BCV69DRAFT_281623, BCV69DRAFT_271504, BCV69DRAFT_175785, BCV69DRAFT_282006, BCV69DRAFT_281839, BCV69DRAFT_281356, BCV69DRAFT_280481, BCV69DRAFT_281115, BCV69DRAFT_280586, BCV69DRAFT_279559, BCV69DRAFT_309521, BCV69DRAFT_7618, BCV69DRAFT_13204, BCV69DRAFT_97747, PAC1, BCV69DRAFT_296940, BCV69DRAFT_280106 -> Mixed, incl. Microtubule associated complex, and F-actin capping protein complex
BCV69DRAFT_285328, BCV69DRAFT_300948, BCV69DRAFT_303497, BCV69DRAFT_285270, BCV69DRAFT_283985, BCV69DRAFT_38965, BCV69DRAFT_284096, BCV69DRAFT_300172, BCV69DRAFT_285330, BCV69DRAFT_294135, BCV69DRAFT_313272, BCV69DRAFT_282851, BCV69DRAFT_314321, BCV69DRAFT_164544, BCV69DRAFT_283057, BCV69DRAFT_283291, BCV69DRAFT_281623, BCV69DRAFT_271504, BCV69DRAFT_175785, BCV69DRAFT_282006, BCV69DRAFT_281839, BCV69DRAFT_281356, BCV69DRAFT_280481, BCV69DRAFT_281115, BCV69DRAFT_279559, BCV69DRAFT_309521, BCV69DRAFT_7618, PAC1, BCV69DRAFT_296940 -> Microtubule associated complex, and F-actin capping protein complex
BCV69DRAFT_300948, BCV69DRAFT_303497, BCV69DRAFT_285270, BCV69DRAFT_283985, BCV69DRAFT_284096, BCV69DRAFT_300172, BCV69DRAFT_285330, BCV69DRAFT_294135, BCV69DRAFT_313272, BCV69DRAFT_282851, BCV69DRAFT_314321, BCV69DRAFT_283057, BCV69DRAFT_283291, BCV69DRAFT_281623, BCV69DRAFT_271504, BCV69DRAFT_175785, BCV69DRAFT_282006, BCV69DRAFT_281839, BCV69DRAFT_280481, BCV69DRAFT_281115, BCV69DRAFT_279559, BCV69DRAFT_309521 -> Microtubule associated complex, and F-actin capping protein complex
BCV69DRAFT_285270, BCV69DRAFT_283985, BCV69DRAFT_284096, BCV69DRAFT_294135, BCV69DRAFT_313272, BCV69DRAFT_314321, BCV69DRAFT_283057, BCV69DRAFT_283291, BCV69DRAFT_175785, BCV69DRAFT_281839, BCV69DRAFT_280481 -> Cytoplasmic dynein complex, and Tubulin
BCV69DRAFT_285270, BCV69DRAFT_284096, BCV69DRAFT_314321, BCV69DRAFT_283057, BCV69DRAFT_280481 -> Tubulin, and Dynein heavy chain
BCV69DRAFT_303497, BCV69DRAFT_300172, BCV69DRAFT_285330, BCV69DRAFT_282851, BCV69DRAFT_281623, BCV69DRAFT_271504, BCV69DRAFT_282006, BCV69DRAFT_281115, BCV69DRAFT_279559, BCV69DRAFT_309521 -> Dynactin complex, and Actin capping
BCV69DRAFT_281623, BCV69DRAFT_271504, BCV69DRAFT_282006, BCV69DRAFT_281115, BCV69DRAFT_309521 -> Dynactin complex
BCV69DRAFT_285328, BCV69DRAFT_38965, BCV69DRAFT_7618, PAC1, BCV69DRAFT_296940 -> Establishment of mitotic spindle localization, and CS domain
BCV69DRAFT_285262, BCV69DRAFT_284447, BCV69DRAFT_78970, BCV69DRAFT_280586, BCV69DRAFT_97747 -> Plus-end-directed microtubule motor activity, and Sorting nexin C terminal
BCV69DRAFT_283046, BCV69DRAFT_281710, BCV69DRAFT_283045, BCV69DRAFT_155484, BCV69DRAFT_267771, BCV69DRAFT_265484 -> Nucleosome core
BCV69DRAFT_285099, BCV69DRAFT_282562, BCV69DRAFT_281206, BCV69DRAFT_280908, BCV69DRAFT_242159 -> Septin
BCV69DRAFT_279327, BCV69DRAFT_301257, BCV69DRAFT_295601, BCV69DRAFT_68918, BCV69DRAFT_285280, BCV69DRAFT_284437, BCV69DRAFT_284926, BCV69DRAFT_284677, BCV69DRAFT_283992, BCV69DRAFT_270839, BCV69DRAFT_260849, BCV69DRAFT_287773, BCV69DRAFT_299749, BCV69DRAFT_298828, BCV69DRAFT_283646, BCV69DRAFT_282535, BCV69DRAFT_282544, BCV69DRAFT_283102, BCV69DRAFT_282151, BCV69DRAFT_282112, BCV69DRAFT_300594, BCV69DRAFT_290094, BCV69DRAFT_246869, BCV69DRAFT_281174, BCV69DRAFT_297542, BCV69DRAFT_297435, BCV69DRAFT_246849, BCV69DRAFT_281422, BCV69DRAFT_145463, BCV69DRAFT_266536, BCV69DRAFT_280775, BCV69DRAFT_281042, BCV69DRAFT_280483, BCV69DRAFT_245495, BCV69DRAFT_244262, BCV69DRAFT_292511, BCV69DRAFT_279832 -> Mixed, incl. Ubiquitin-conjugating enzyme E2, catalytic domain homologues, and Protein sumoylation
BCV69DRAFT_279327, BCV69DRAFT_301257, BCV69DRAFT_295601, BCV69DRAFT_68918, BCV69DRAFT_285280, BCV69DRAFT_284926, BCV69DRAFT_284677, BCV69DRAFT_283992, BCV69DRAFT_270839, BCV69DRAFT_260849, BCV69DRAFT_287773, BCV69DRAFT_299749, BCV69DRAFT_298828, BCV69DRAFT_283646, BCV69DRAFT_282535, BCV69DRAFT_282544, BCV69DRAFT_283102, BCV69DRAFT_282112, BCV69DRAFT_300594, BCV69DRAFT_290094, BCV69DRAFT_246869, BCV69DRAFT_281174, BCV69DRAFT_297542, BCV69DRAFT_246849, BCV69DRAFT_281422, BCV69DRAFT_145463, BCV69DRAFT_266536, BCV69DRAFT_280775, BCV69DRAFT_281042, BCV69DRAFT_280483, BCV69DRAFT_245495, BCV69DRAFT_244262 -> Mixed, incl. Ubiquitin-conjugating enzyme E2, catalytic domain homologues, and Protein sumoylation
BCV69DRAFT_295601, BCV69DRAFT_68918, BCV69DRAFT_285280, BCV69DRAFT_284926, BCV69DRAFT_284677, BCV69DRAFT_283992, BCV69DRAFT_270839, BCV69DRAFT_260849, BCV69DRAFT_287773, BCV69DRAFT_299749, BCV69DRAFT_298828, BCV69DRAFT_283646, BCV69DRAFT_282535, BCV69DRAFT_282544, BCV69DRAFT_283102, BCV69DRAFT_282112, BCV69DRAFT_300594, BCV69DRAFT_290094, BCV69DRAFT_281174, BCV69DRAFT_246849, BCV69DRAFT_281422, BCV69DRAFT_145463, BCV69DRAFT_266536, BCV69DRAFT_280775, BCV69DRAFT_281042, BCV69DRAFT_280483, BCV69DRAFT_244262 -> Ubiquitin-conjugating enzyme E2, and Protein sumoylation
BCV69DRAFT_284926, BCV69DRAFT_284677, BCV69DRAFT_283992, BCV69DRAFT_270839, BCV69DRAFT_260849, BCV69DRAFT_287773, BCV69DRAFT_299749, BCV69DRAFT_298828, BCV69DRAFT_282535, BCV69DRAFT_282544, BCV69DRAFT_283102, BCV69DRAFT_282112, BCV69DRAFT_300594, BCV69DRAFT_290094, BCV69DRAFT_281174, BCV69DRAFT_281422, BCV69DRAFT_145463, BCV69DRAFT_280775, BCV69DRAFT_281042, BCV69DRAFT_280483, BCV69DRAFT_244262 -> Ubiquitin-conjugating enzyme E2, and IRAK2 mediated activation of TAK1 complex
BCV69DRAFT_284926, BCV69DRAFT_284677, BCV69DRAFT_260849, BCV69DRAFT_287773, BCV69DRAFT_298828, BCV69DRAFT_282535, BCV69DRAFT_282544, BCV69DRAFT_283102, BCV69DRAFT_300594, BCV69DRAFT_290094, BCV69DRAFT_281174, BCV69DRAFT_281422, BCV69DRAFT_145463, BCV69DRAFT_281042, BCV69DRAFT_280483, BCV69DRAFT_244262 -> Ubiquitin conjugating enzyme activity, and IRAK2 mediated activation of TAK1 complex
BCV69DRAFT_284677, BCV69DRAFT_282535, BCV69DRAFT_283102, BCV69DRAFT_300594, BCV69DRAFT_281422, BCV69DRAFT_145463 -> Mixed, incl. IRAK2 mediated activation of TAK1 complex, and Zinc finger, ZZ-type superfamily
BCV69DRAFT_284926, BCV69DRAFT_260849, BCV69DRAFT_298828, BCV69DRAFT_290094, BCV69DRAFT_281174, BCV69DRAFT_244262 -> Ubiquitin conjugating enzyme activity
BCV69DRAFT_295601, BCV69DRAFT_285280, BCV69DRAFT_283646, BCV69DRAFT_246849, BCV69DRAFT_266536 -> Protein sumoylation
BCV69DRAFT_89274, BCV69DRAFT_304777, BCV69DRAFT_301130, BCV69DRAFT_274363, BCV69DRAFT_261458, BCV69DRAFT_313745, BCV69DRAFT_67204, BCV69DRAFT_252105, BCV69DRAFT_284954, BCV69DRAFT_313873, BCV69DRAFT_284353, BCV69DRAFT_250671, BCV69DRAFT_250229, BCV69DRAFT_283652, BCV69DRAFT_299873, BCV69DRAFT_283183, BCV69DRAFT_299091, BCV69DRAFT_282789, BCV69DRAFT_299186, BCV69DRAFT_282898, BCV69DRAFT_277512, BCV69DRAFT_312388, BCV69DRAFT_312417, BCV69DRAFT_282325, BCV69DRAFT_282380, BCV69DRAFT_281614, BCV69DRAFT_256744, BCV69DRAFT_289552, BCV69DRAFT_281944, BCV69DRAFT_296859, BCV69DRAFT_280710, BCV69DRAFT_279520, BCV69DRAFT_295994, BCV69DRAFT_296420, BCV69DRAFT_243609, BCV69DRAFT_255330 -> Neddylation, and A Receptor for Ubiquitination Targets
BCV69DRAFT_89274, BCV69DRAFT_304777, BCV69DRAFT_301130, BCV69DRAFT_261458, BCV69DRAFT_313745, BCV69DRAFT_67204, BCV69DRAFT_252105, BCV69DRAFT_313873, BCV69DRAFT_284353, BCV69DRAFT_250671, BCV69DRAFT_250229, BCV69DRAFT_283652, BCV69DRAFT_283183, BCV69DRAFT_299091, BCV69DRAFT_282789, BCV69DRAFT_299186, BCV69DRAFT_282898, BCV69DRAFT_277512, BCV69DRAFT_312417, BCV69DRAFT_282325, BCV69DRAFT_282380, BCV69DRAFT_281614, BCV69DRAFT_256744, BCV69DRAFT_289552, BCV69DRAFT_281944, BCV69DRAFT_296859, BCV69DRAFT_280710, BCV69DRAFT_279520, BCV69DRAFT_243609, BCV69DRAFT_255330 -> Neddylation, and Protein deneddylation
BCV69DRAFT_89274, BCV69DRAFT_304777, BCV69DRAFT_261458, BCV69DRAFT_252105, BCV69DRAFT_284353, BCV69DRAFT_250671, BCV69DRAFT_250229, BCV69DRAFT_283652, BCV69DRAFT_283183, BCV69DRAFT_282325, BCV69DRAFT_281614, BCV69DRAFT_289552, BCV69DRAFT_281944, BCV69DRAFT_279520, BCV69DRAFT_243609, BCV69DRAFT_255330 -> Protein neddylation, and SCF ubiquitin ligase complex
BCV69DRAFT_252105, BCV69DRAFT_250229, BCV69DRAFT_281944, BCV69DRAFT_279520, BCV69DRAFT_243609, BCV69DRAFT_255330 -> Protein neddylation, and SKP1 component, POZ domain
BCV69DRAFT_250671, BCV69DRAFT_283652, BCV69DRAFT_283183, BCV69DRAFT_282325, BCV69DRAFT_281614 -> Nuclear SCF ubiquitin ligase complex, and Cullin, conserved site
BCV69DRAFT_67204, BCV69DRAFT_313873, BCV69DRAFT_299091, BCV69DRAFT_282789, BCV69DRAFT_299186, BCV69DRAFT_282898, BCV69DRAFT_277512, BCV69DRAFT_282380, BCV69DRAFT_256744, BCV69DRAFT_296859, BCV69DRAFT_280710 -> COP9 signalosome, and Cul4-RING E3 ubiquitin ligase complex
BCV69DRAFT_67204, BCV69DRAFT_299091, BCV69DRAFT_282898, BCV69DRAFT_277512, BCV69DRAFT_280710 -> COP9 signalosome
BCV69DRAFT_285407, BCV69DRAFT_285478, BCV69DRAFT_284709, BCV69DRAFT_264148, BCV69DRAFT_285034, BCV69DRAFT_284326, BCV69DRAFT_272473, BCV69DRAFT_284091, BCV69DRAFT_314552, BCV69DRAFT_284147, BCV69DRAFT_271136, BCV69DRAFT_260612, BCV69DRAFT_283074, BCV69DRAFT_312507, BCV69DRAFT_249938, BCV69DRAFT_248658, BCV69DRAFT_282935, BCV69DRAFT_270000, BCV69DRAFT_290262, BCV69DRAFT_289951, BCV69DRAFT_308075, BCV69DRAFT_281845, BCV69DRAFT_246843, BCV69DRAFT_281182, BCV69DRAFT_281210, BCV69DRAFT_249873, BCV69DRAFT_246516, BCV69DRAFT_281215, BCV69DRAFT_289163, BCV69DRAFT_296754, BCV69DRAFT_245641, BCV69DRAFT_281200, BCV69DRAFT_280700, BCV69DRAFT_266366, BCV69DRAFT_280943, BCV69DRAFT_256035, BCV69DRAFT_279743, BCV69DRAFT_280007, BCV69DRAFT_280111, BCV69DRAFT_286101, BCV69DRAFT_257325, BCV69DRAFT_279603, BCV69DRAFT_279684 -> Cross-presentation of soluble exogenous antigens (endosomes)
BCV69DRAFT_285407, BCV69DRAFT_285478, BCV69DRAFT_284709, BCV69DRAFT_264148, BCV69DRAFT_285034, BCV69DRAFT_284326, BCV69DRAFT_272473, BCV69DRAFT_284091, BCV69DRAFT_314552, BCV69DRAFT_284147, BCV69DRAFT_271136, BCV69DRAFT_260612, BCV69DRAFT_312507, BCV69DRAFT_249938, BCV69DRAFT_248658, BCV69DRAFT_282935, BCV69DRAFT_270000, BCV69DRAFT_290262, BCV69DRAFT_289951, BCV69DRAFT_308075, BCV69DRAFT_246843, BCV69DRAFT_249873, BCV69DRAFT_246516, BCV69DRAFT_281215, BCV69DRAFT_289163, BCV69DRAFT_296754, BCV69DRAFT_245641, BCV69DRAFT_280700, BCV69DRAFT_266366, BCV69DRAFT_256035, BCV69DRAFT_279743, BCV69DRAFT_280007, BCV69DRAFT_280111, BCV69DRAFT_286101, BCV69DRAFT_257325, BCV69DRAFT_279603, BCV69DRAFT_279684 -> Cross-presentation of soluble exogenous antigens (endosomes)
BCV69DRAFT_285407, BCV69DRAFT_284709, BCV69DRAFT_284326, BCV69DRAFT_272473, BCV69DRAFT_284091, BCV69DRAFT_314552, BCV69DRAFT_271136, BCV69DRAFT_260612, BCV69DRAFT_312507, BCV69DRAFT_249938, BCV69DRAFT_248658, BCV69DRAFT_282935, BCV69DRAFT_270000, BCV69DRAFT_290262, BCV69DRAFT_289951, BCV69DRAFT_308075, BCV69DRAFT_246843, BCV69DRAFT_249873, BCV69DRAFT_246516, BCV69DRAFT_281215, BCV69DRAFT_289163, BCV69DRAFT_296754, BCV69DRAFT_245641, BCV69DRAFT_280700, BCV69DRAFT_266366, BCV69DRAFT_256035, BCV69DRAFT_279743, BCV69DRAFT_280007, BCV69DRAFT_280111, BCV69DRAFT_286101, BCV69DRAFT_257325, BCV69DRAFT_279603 -> Proteasome complex
BCV69DRAFT_285407, BCV69DRAFT_284709, BCV69DRAFT_272473, BCV69DRAFT_284091, BCV69DRAFT_260612, BCV69DRAFT_249938, BCV69DRAFT_282935, BCV69DRAFT_270000, BCV69DRAFT_290262, BCV69DRAFT_289951, BCV69DRAFT_308075, BCV69DRAFT_246843, BCV69DRAFT_246516, BCV69DRAFT_296754, BCV69DRAFT_245641, BCV69DRAFT_280700, BCV69DRAFT_280111, BCV69DRAFT_257325 -> Proteasome accessory complex
BCV69DRAFT_284709, BCV69DRAFT_272473, BCV69DRAFT_284091, BCV69DRAFT_260612, BCV69DRAFT_249938, BCV69DRAFT_282935, BCV69DRAFT_289951, BCV69DRAFT_308075, BCV69DRAFT_246843, BCV69DRAFT_246516, BCV69DRAFT_245641, BCV69DRAFT_280700, BCV69DRAFT_280111 -> Proteasome accessory complex
BCV69DRAFT_284091, BCV69DRAFT_260612, BCV69DRAFT_282935, BCV69DRAFT_289951, BCV69DRAFT_245641, BCV69DRAFT_280700, BCV69DRAFT_280111 -> Proteasome accessory complex
BCV69DRAFT_284326, BCV69DRAFT_314552, BCV69DRAFT_271136, BCV69DRAFT_312507, BCV69DRAFT_289163, BCV69DRAFT_266366, BCV69DRAFT_256035, BCV69DRAFT_279743, BCV69DRAFT_280007, BCV69DRAFT_286101, BCV69DRAFT_279603 -> Threonine protease
BCV69DRAFT_82251, BCV69DRAFT_300658, BCV69DRAFT_249626, BCV69DRAFT_281668, BCV69DRAFT_281516 -> Histone-lysine N-methyltransferase activity
BCV69DRAFT_242327, BCV69DRAFT_51326, BCV69DRAFT_312812, BCV69DRAFT_249711, BCV69DRAFT_277638, BCV69DRAFT_313308, BCV69DRAFT_180412, BCV69DRAFT_268300, BCV69DRAFT_281161, BCV69DRAFT_292694, BCV69DRAFT_269533 -> Mixed, incl. Domain Homologous to E6-AP Carboxyl Terminus with, and AKT phosphorylates targets in the cytosol
BCV69DRAFT_249711, BCV69DRAFT_180412, BCV69DRAFT_268300, BCV69DRAFT_281161, BCV69DRAFT_292694, BCV69DRAFT_269533 -> Domain Homologous to E6-AP Carboxyl Terminus with, and Zinc finger, UBR-type
BCV69DRAFT_242327, BCV69DRAFT_51326, BCV69DRAFT_312812, BCV69DRAFT_277638, BCV69DRAFT_313308 -> AKT phosphorylates targets in the cytosol, and Positive regulation of ubiquitin-dependent protein catabolic process
BCV69DRAFT_315028, BCV69DRAFT_284520, BCV69DRAFT_284261, BCV69DRAFT_284061, BCV69DRAFT_271525, BCV69DRAFT_63688, BCV69DRAFT_218332, BCV69DRAFT_283610, BCV69DRAFT_209738, BCV69DRAFT_287495, BCV69DRAFT_283264, BCV69DRAFT_282203, BCV69DRAFT_284441, BCV69DRAFT_298522, BCV69DRAFT_153317, BCV69DRAFT_300082, BCV69DRAFT_311547, BCV69DRAFT_297640, BCV69DRAFT_256705, BCV69DRAFT_281909, BCV69DRAFT_310470, BCV69DRAFT_286495, BCV69DRAFT_310824, BCV69DRAFT_281061, BCV69DRAFT_245656, BCV69DRAFT_296559, BCV69DRAFT_296459, BCV69DRAFT_281018, BCV69DRAFT_244048 -> Mixed, incl. Ubiquitin-dependent ERAD pathway, and Sel1-like repeats.
BCV69DRAFT_315028, BCV69DRAFT_284520, BCV69DRAFT_284261, BCV69DRAFT_287495, BCV69DRAFT_282203, BCV69DRAFT_284441, BCV69DRAFT_310470, BCV69DRAFT_310824, BCV69DRAFT_281061, BCV69DRAFT_296559, BCV69DRAFT_296459, BCV69DRAFT_281018, BCV69DRAFT_244048 -> Mixed, incl. UBX domain, and VCP-NPL4-UFD1 AAA ATPase complex
